Putrescine degradation in Regulus satrapa

Class: Amine and polyamine degradation. Proteins placed by automatic annotation (unreviewed entries).

Sub-pathway: N-acetylputrescine from putrescine
Step 1 of 1: diamine N-acetyltransferase (EC 2.3.1.57). Genes: Sat1 (REGSAT_R13354, A0A7K4Y340)
  an alkane-alpha,omega-diamine + acetyl-CoA = an N-acetylalkane-alpha,omega-diamine + CoA + H(+) [RHEA:11116]
  spermidine + acetyl-CoA = N(1)-acetylspermidine + CoA + H(+) [RHEA:28150]
  spermine + acetyl-CoA = N(1)-acetylspermine + CoA + H(+) [RHEA:33099]
